Pathway: Fatty acid degradation - Antrostomus carolinensis (chuck-will's-widow)
KEGG pathway acar00071
Organism: Antrostomus carolinensis (chuck-will's-widow) (Eukaryotes > Animals > Birds > other Neoaves)
The steps and any description are KEGG's general ones. This genome's genes are matched to them by orthology.
Only part of this genome's gene assignments is listed here.
Class: Metabolism > Lipid metabolism

[beta-Oxidation (module M00087, complete in this genome)]
(1) Palmitoyl-CoA => trans-Hexadec-2-enoyl-CoA. Palmitoyl-CoA + FAD <=> trans-Hexadec-2-enoyl-CoA + FADH2 (R01279, EC 1.3.3.6, 1.3.8.7, 1.3.8.8). Catalysed by acyl-CoA oxidase: ACOX1 (104527069), ACOX3 (104532136); acyl-CoA dehydrogenase: 104523008; long-chain-acyl-CoA dehydrogenase: ACADL (104518361).
(2) trans-Hexadec-2-enoyl-CoA <=> (S)-3-Hydroxyhexadecanoyl-CoA. (S)-3-Hydroxyhexadecanoyl-CoA <=> trans-Hexadec-2-enoyl-CoA + H2O (R04738, EC 4.2.1.17). Catalysed by enoyl-CoA hydratase: ECHS1 (104524847); enoyl-CoA hydratase / 3-hydroxyacyl-CoA dehydrogenase / 3,2-trans-enoyl-CoA isomerase: EHHADH (104519549); enoyl-CoA hydratase / long-chain 3-hydroxyacyl-CoA dehydrogenase: HADHA (104524733).
(3) (S)-3-Hydroxyhexadecanoyl-CoA <=> 3-Oxopalmitoyl-CoA. (S)-3-Hydroxyhexadecanoyl-CoA + NAD+ <=> 3-Oxopalmitoyl-CoA + NADH + H+ (R04737, EC 1.1.1.211, 1.1.1.35). Catalysed by enoyl-CoA hydratase / 3-hydroxyacyl-CoA dehydrogenase / 3,2-trans-enoyl-CoA isomerase: EHHADH; enoyl-CoA hydratase / long-chain 3-hydroxyacyl-CoA dehydrogenase: HADHA.
(4) 3-Oxopalmitoyl-CoA <=> Tetradecanoyl-CoA + Acetyl-CoA. Tetradecanoyl-CoA + Acetyl-CoA <=> CoA + 3-Oxopalmitoyl-CoA (R03991, EC 2.3.1.16). Catalysed by acetyl-CoA acyltransferase 2: ACAA2 (104525372); acetyl-CoA acyltransferase 1: ACAA1 (104529743).
(5) Tetradecanoyl-CoA => trans-Tetradec-2-enoyl-CoA. Tetradecanoyl-CoA + FAD <=> trans-Tetradec-2-enoyl-CoA + FADH2 (R03990, EC 1.3.3.6, 1.3.8.7, 1.3.8.8). Catalysed by acyl-CoA oxidase: ACOX1, ACOX3; acyl-CoA dehydrogenase: 104523008; long-chain-acyl-CoA dehydrogenase: ACADL.
(6) trans-Tetradec-2-enoyl-CoA <=> (S)-3-Hydroxytetradecanoyl-CoA. (S)-3-Hydroxytetradecanoyl-CoA <=> trans-Tetradec-2-enoyl-CoA + H2O (R04740, EC 4.2.1.17). Catalysed by enoyl-CoA hydratase: ECHS1; enoyl-CoA hydratase / 3-hydroxyacyl-CoA dehydrogenase / 3,2-trans-enoyl-CoA isomerase: EHHADH; enoyl-CoA hydratase / long-chain 3-hydroxyacyl-CoA dehydrogenase: HADHA.
(7) (S)-3-Hydroxytetradecanoyl-CoA <=> 3-Oxotetradecanoyl-CoA. (S)-3-Hydroxytetradecanoyl-CoA + NAD+ <=> 3-Oxotetradecanoyl-CoA + NADH (R04739, EC 1.1.1.211, 1.1.1.35). Catalysed by enoyl-CoA hydratase / 3-hydroxyacyl-CoA dehydrogenase / 3,2-trans-enoyl-CoA isomerase: EHHADH; enoyl-CoA hydratase / long-chain 3-hydroxyacyl-CoA dehydrogenase: HADHA.
(8) 3-Oxotetradecanoyl-CoA <=> Lauroyl-CoA + Acetyl-CoA. Lauroyl-CoA + Acetyl-CoA <=> CoA + 3-Oxotetradecanoyl-CoA (R03858, EC 2.3.1.16). Catalysed by acetyl-CoA acyltransferase 2: ACAA2; acetyl-CoA acyltransferase 1: ACAA1.
(9) Lauroyl-CoA => 2-trans-Dodecenoyl-CoA. Lauroyl-CoA + FAD <=> 2-trans-Dodecenoyl-CoA + FADH2 (R03857, EC 1.3.3.6, 1.3.8.7, 1.3.8.8). Catalysed by acyl-CoA oxidase: ACOX1, ACOX3; acyl-CoA dehydrogenase: 104523008; long-chain-acyl-CoA dehydrogenase: ACADL.
(10) 2-trans-Dodecenoyl-CoA <=> (S)-3-Hydroxydodecanoyl-CoA. (S)-3-Hydroxydodecanoyl-CoA <=> 2-trans-Dodecenoyl-CoA + H2O (R04170, EC 4.2.1.17). Catalysed by enoyl-CoA hydratase: ECHS1; enoyl-CoA hydratase / 3-hydroxyacyl-CoA dehydrogenase / 3,2-trans-enoyl-CoA isomerase: EHHADH; enoyl-CoA hydratase / long-chain 3-hydroxyacyl-CoA dehydrogenase: HADHA.
(11) (S)-3-Hydroxydodecanoyl-CoA <=> 3-Oxododecanoyl-CoA. (S)-3-Hydroxydodecanoyl-CoA + NAD+ <=> 3-Oxododecanoyl-CoA + NADH + H+ (R04741, EC 1.1.1.211, 1.1.1.35). Catalysed by enoyl-CoA hydratase / 3-hydroxyacyl-CoA dehydrogenase / 3,2-trans-enoyl-CoA isomerase: EHHADH; enoyl-CoA hydratase / long-chain 3-hydroxyacyl-CoA dehydrogenase: HADHA.
(12) 3-Oxododecanoyl-CoA <=> Decanoyl-CoA + Acetyl-CoA. Decanoyl-CoA + Acetyl-CoA <=> CoA + 3-Oxododecanoyl-CoA (R04742, EC 2.3.1.16). Catalysed by acetyl-CoA acyltransferase 2: ACAA2; acetyl-CoA acyltransferase 1: ACAA1.
(13) Decanoyl-CoA => trans-Dec-2-enoyl-CoA. Decanoyl-CoA + FAD <=> trans-Dec-2-enoyl-CoA + FADH2 (R04754, EC 1.3.3.6, 1.3.8.7, 1.3.8.8). Catalysed by acyl-CoA oxidase: ACOX1, ACOX3; acyl-CoA dehydrogenase: 104523008; long-chain-acyl-CoA dehydrogenase: ACADL.
(14) trans-Dec-2-enoyl-CoA <=> (S)-Hydroxydecanoyl-CoA. (S)-Hydroxydecanoyl-CoA <=> trans-Dec-2-enoyl-CoA + H2O (R04744, EC 4.2.1.17). Catalysed by enoyl-CoA hydratase: ECHS1; enoyl-CoA hydratase / 3-hydroxyacyl-CoA dehydrogenase / 3,2-trans-enoyl-CoA isomerase: EHHADH; enoyl-CoA hydratase / long-chain 3-hydroxyacyl-CoA dehydrogenase: HADHA.
(15) (S)-Hydroxydecanoyl-CoA <=> 3-Oxodecanoyl-CoA. (S)-Hydroxydecanoyl-CoA + NAD+ <=> 3-Oxodecanoyl-CoA + NADH + H+ (R04743, EC 1.1.1.211, 1.1.1.35). Catalysed by enoyl-CoA hydratase / 3-hydroxyacyl-CoA dehydrogenase / 3,2-trans-enoyl-CoA isomerase: EHHADH; enoyl-CoA hydratase / long-chain 3-hydroxyacyl-CoA dehydrogenase: HADHA.
(16) 3-Oxodecanoyl-CoA <=> Octanoyl-CoA + Acetyl-CoA. Octanoyl-CoA + Acetyl-CoA <=> CoA + 3-Oxodecanoyl-CoA (R03778, EC 2.3.1.16). Catalysed by acetyl-CoA acyltransferase 2: ACAA2; acetyl-CoA acyltransferase 1: ACAA1.
(17) Octanoyl-CoA => trans-Oct-2-enoyl-CoA. Octanoyl-CoA + FAD <=> trans-Oct-2-enoyl-CoA + FADH2 (R03777, EC 1.3.3.6, 1.3.8.7, 1.3.8.8). Catalysed by acyl-CoA oxidase: ACOX1, ACOX3; acyl-CoA dehydrogenase: 104523008; long-chain-acyl-CoA dehydrogenase: ACADL.
(18) trans-Oct-2-enoyl-CoA <=> (S)-3-Hydroxyoctanoyl-CoA. (S)-3-Hydroxyoctanoyl-CoA <=> trans-Oct-2-enoyl-CoA + H2O (R04746, EC 4.2.1.17). Catalysed by enoyl-CoA hydratase: ECHS1; enoyl-CoA hydratase / 3-hydroxyacyl-CoA dehydrogenase / 3,2-trans-enoyl-CoA isomerase: EHHADH; enoyl-CoA hydratase / long-chain 3-hydroxyacyl-CoA dehydrogenase: HADHA.
(19) (S)-3-Hydroxyoctanoyl-CoA <=> 3-Oxooctanoyl-CoA. (S)-3-Hydroxyoctanoyl-CoA + NAD+ <=> 3-Oxooctanoyl-CoA + NADH + H+ (R04745, EC 1.1.1.211, 1.1.1.35). Catalysed by enoyl-CoA hydratase / 3-hydroxyacyl-CoA dehydrogenase / 3,2-trans-enoyl-CoA isomerase: EHHADH; enoyl-CoA hydratase / long-chain 3-hydroxyacyl-CoA dehydrogenase: HADHA.
(20) 3-Oxooctanoyl-CoA <=> Hexanoyl-CoA + Acetyl-CoA. Hexanoyl-CoA + Acetyl-CoA <=> CoA + 3-Oxooctanoyl-CoA (R04747, EC 2.3.1.16). Catalysed by acetyl-CoA acyltransferase 2: ACAA2; acetyl-CoA acyltransferase 1: ACAA1.
(21) Hexanoyl-CoA => trans-Hex-2-enoyl-CoA. Hexanoyl-CoA + FAD <=> trans-Hex-2-enoyl-CoA + FADH2 (R04751, EC 1.3.3.6, 1.3.8.1, 1.3.8.5, 1.3.8.7, 1.3.8.8). Catalysed by acyl-CoA oxidase: ACOX1, ACOX3; butyryl-CoA dehydrogenase: ACADS (104532123); acyl-CoA dehydrogenase: 104523008; long-chain-acyl-CoA dehydrogenase: ACADL; short-chain 2-methylacyl-CoA dehydrogenase: ACADSB (104522889).
(22) trans-Hex-2-enoyl-CoA <=> (S)-Hydroxyhexanoyl-CoA. (S)-Hydroxyhexanoyl-CoA <=> trans-Hex-2-enoyl-CoA + H2O (R04749, EC 4.2.1.17). Catalysed by enoyl-CoA hydratase: ECHS1; enoyl-CoA hydratase / 3-hydroxyacyl-CoA dehydrogenase / 3,2-trans-enoyl-CoA isomerase: EHHADH; enoyl-CoA hydratase / long-chain 3-hydroxyacyl-CoA dehydrogenase: HADHA.
(23) (S)-Hydroxyhexanoyl-CoA <=> 3-Oxohexanoyl-CoA. (S)-Hydroxyhexanoyl-CoA + NAD+ <=> 3-Oxohexanoyl-CoA + NADH + H+ (R04748, EC 1.1.1.211, 1.1.1.35). Catalysed by enoyl-CoA hydratase / 3-hydroxyacyl-CoA dehydrogenase / 3,2-trans-enoyl-CoA isomerase: EHHADH; enoyl-CoA hydratase / long-chain 3-hydroxyacyl-CoA dehydrogenase: HADHA.
(24) 3-Oxohexanoyl-CoA <=> Butanoyl-CoA + Acetyl-CoA. Acetyl-CoA + Butanoyl-CoA <=> CoA + 3-Oxohexanoyl-CoA (R01177, EC 2.3.1.16, 2.3.1.9). Catalysed by acetyl-CoA C-acetyltransferase: ACAT1 (104518520); acetyl-CoA acyltransferase 2: ACAA2; acetyl-CoA acyltransferase 1: ACAA1.
(25) Butanoyl-CoA => Crotonoyl-CoA. Butanoyl-CoA + FAD <=> FADH2 + Crotonoyl-CoA (R01175, EC 1.3.3.6, 1.3.8.1, 1.3.8.7). Catalysed by acyl-CoA oxidase: ACOX1, ACOX3; butyryl-CoA dehydrogenase: ACADS; acyl-CoA dehydrogenase: 104523008; short-chain 2-methylacyl-CoA dehydrogenase: ACADSB.
(26) Crotonoyl-CoA <=> (S)-3-Hydroxybutanoyl-CoA. (S)-3-Hydroxybutanoyl-CoA <=> Crotonoyl-CoA + H2O (R03026, EC 4.2.1.17). Catalysed by enoyl-CoA hydratase: ECHS1; enoyl-CoA hydratase / 3-hydroxyacyl-CoA dehydrogenase / 3,2-trans-enoyl-CoA isomerase: EHHADH; enoyl-CoA hydratase / long-chain 3-hydroxyacyl-CoA dehydrogenase: HADHA.
(27) (S)-3-Hydroxybutanoyl-CoA <=> Acetoacetyl-CoA. (S)-3-Hydroxybutanoyl-CoA + NAD+ <=> Acetoacetyl-CoA + NADH + H+ (R01975, EC 1.1.1.35). Catalysed by enoyl-CoA hydratase / 3-hydroxyacyl-CoA dehydrogenase / 3,2-trans-enoyl-CoA isomerase: EHHADH.
(28) Acetoacetyl-CoA <=> Acetyl-CoA. 2 Acetyl-CoA <=> CoA + Acetoacetyl-CoA (R00238, EC 2.3.1.16, 2.3.1.9). Catalysed by acetyl-CoA C-acetyltransferase: ACAT1; acetyl-CoA acyltransferase 2: ACAA2; acetyl-CoA acyltransferase 1: ACAA1.

[Further reactions]
  Hexadecanoic acid <=> Palmitoyl-CoA. ATP + Hexadecanoic acid + CoA <=> AMP + Palmitoyl-CoA + Diphosphate (R01280, EC 6.2.1.3). Catalysed by long-chain-fatty-acid---CoA ligase: ACSL5 (104517552), ACSL3 (104518468), ACSL4 (104525320), 104525907; long-chain-fatty-acid---CoA ligase: ACSBG1 (104518851), ACSBG2 (104523765).
  L-Palmitoylcarnitine => Palmitoyl-CoA. Palmitoyl-CoA + L-Carnitine <=> CoA + L-Palmitoylcarnitine (R01923, EC 2.3.1.21). Catalysed by carnitine O-palmitoyltransferase 1, liver isoform: 104528077; carnitine O-palmitoyltransferase 2: CPT2 (104524187).
  cis,cis-3,6-Dodecadienoyl-CoA <=> trans,cis-Lauro-2,6-dienoyl-CoA (R04756, EC 5.3.3.8). Catalysed by enoyl-CoA hydratase / 3-hydroxyacyl-CoA dehydrogenase / 3,2-trans-enoyl-CoA isomerase: EHHADH; Delta3-Delta2-enoyl-CoA isomerase: ECI1 (104523084); Delta3-Delta2-enoyl-CoA isomerase: ECI2 (104526356).
  Primary alcohol <=> Aldehyde. Primary alcohol + NAD+ <=> Aldehyde + NADH + H+ (R00623, EC 1.1.1.1). Catalysed by S-(hydroxymethyl)glutathione dehydrogenase / alcohol dehydrogenase: ADH5 (104518643); alcohol dehydrogenase 1/7: 104531898.
  Aldehyde <=> Fatty acid. Aldehyde + NAD+ + H2O <=> Fatty acid + NADH + H+ (R00631, EC 1.2.1.3). Catalysed by aldehyde dehydrogenase (NAD+): ALDH2 (104521717), ALDH3A2 (104522050); aldehyde dehydrogenase family 9 member A1: ALDH9A1 (104528703); aldehyde dehydrogenase family 7 member A1: ALDH7A1 (104518968).
  Fatty acid => omega-Hydroxy fatty acid. Fatty acid + Oxygen + [Reduced NADPH---hemoprotein reductase] <=> omega-Hydroxy fatty acid + [Oxidized NADPH---hemoprotein reductase] + H2O (R01348, EC 1.14.14.80). Catalysed by long-chain fatty acid omega-monooxygenase: CYP2U1 (104517568).

[Modules complete in this genome]
  beta-Oxidation, acyl-CoA synthesis (M00086)
  beta-Oxidation (M00087)
